Organism: Mesorhizobium plurifarium. Proteins placed by automatic annotation (unreviewed entries).

Sub-pathway: L-seryl-tRNA(Sec) from L-serine and tRNA(Sec)
Step 1 of 1: serine--tRNA ligase (EC 6.1.1.11). Genes: serS (MPL3356_60055, A0A090E7H0)
  tRNA(Ser) + L-serine + ATP = L-seryl-tRNA(Ser) + AMP + diphosphate + H(+) [RHEA:12292]
  tRNA(Sec) + L-serine + ATP = L-seryl-tRNA(Sec) + AMP + diphosphate + H(+) [RHEA:42580]

Pathway: selenocysteinyl-tRNA(Sec) biosynthesis (aminoacyl-trna biosynthesis) in Mesorhizobium plurifarium.
